Cell wall organisation > hemicellulose > xylan > biosynthesis > xylosyltransferase activities > xylosyltransferase (IRX10)
Davidia involucrata, MapMan bin assignment (PLAZA 5.0)

Identifier: 21.2.2.1.3.2
Parent bin: Cell wall organisation > hemicellulose > xylan > biosynthesis > xylosyltransferase activities

Genes assigned to this bin (2):
- Dinv13712
- Dinv23233
